Adenosylcobalamin biosynthesis in Veronia pacifica

Class: Cofactor biosynthesis. Proteins placed by automatic annotation (unreviewed entries).

Sub-pathway: adenosylcobalamin from cob(II)yrinate a,c-diamide
Step 2 of 7: corrinoid adenosyltransferase (EC 2.5.1.17). Genes: A8L45_06985 (A0A1C3EM25)
  2 cob(II)yrinate a,c diamide + reduced [electron-transfer flavoprotein] + 2 ATP = 2 adenosylcob(III)yrinate a,c-diamide + 2 triphosphate + oxidized [electron-transfer flavoprotein] + 3 H(+) [RHEA:11528]
  2 cob(II)alamin + reduced [electron-transfer flavoprotein] + 2 ATP = 2 adenosylcob(III)alamin + 2 triphosphate + oxidized [electron-transfer flavoprotein] + 3 H(+) [RHEA:28671]

Sub-pathway: precorrin-2 from uroporphyrinogen III
Step 1 of 1: uroporphyrinogen-III C-methyltransferase (EC 2.1.1.107); precorrin-2 dehydrogenase (EC 1.3.1.76); sirohydrochlorin ferrochelatase (EC 4.99.1.4). Genes: cysG (A8L45_03785, A0A1C3EQC7)
  uroporphyrinogen III + 2 S-adenosyl-L-methionine = precorrin-2 + 2 S-adenosyl-L-homocysteine + H(+) [RHEA:32459]
  precorrin-2 + NAD(+) = sirohydrochlorin + NADH + 2 H(+) [RHEA:15613]
  siroheme + 2 H(+) = sirohydrochlorin + Fe(2+) [RHEA:24360]

Not placed at a step:
Other members. Genes: A8L45_12680 (A0A1C3EGS6), cobQ (A8L45_01115, A0A1C3ESY2)
